Phosphatidylglycerol biosynthesis in [Clostridium] fimetarium

Class: Phospholipid metabolism. Proteins placed by automatic annotation (unreviewed entries).

Sub-pathway: phosphatidylglycerol from CDP-diacylglycerol
Step 1 of 2: CDP-diacylglycerol--glycerol-3-phosphate 1-phosphatidyltransferase (EC 2.7.8.5). Genes: SAMN05421659_106158 (A0A1I0PZK4)
  a CDP-1,2-diacyl-sn-glycerol + sn-glycerol 3-phosphate = a 1,2-diacyl-sn-glycero-3-phospho-(1'-sn-glycero-3'-phosphate) + CMP + H(+) [RHEA:12593]

Not placed at a step:
Other members. Genes: SAMN05421659_105178 (A0A1I0PLQ6), SAMN05421659_11172 (A0A1I0R202)
